# glomerulonephritis pathway

Organism: Chlorocebus sabaeus
Source: Rat Genome Database Pathway Ontology annotations
Evidence codes: ISO sequence orthology

Glomerulonephritis is accompanied by inflammation of the capillary loops in the glomeruli of the kidney. It occurs in acute, subacute, and chronic forms and may be secondary to hemolytic streptococcal infection. Evidence also supports possible immune or autoimmune mechanisms.

Genes annotated directly (2):
- ITGA8 (integrin subunit alpha 8): ISO PMID:10504498
- ITGB1 (integrin subunit beta 1): ISO PMID:9355070

Identifier: PW:0000302
Parent terms: is a kidney disease pathway
